Protoheme biosynthesis in Priestia koreensis

Class: Porphyrin-containing compound metabolism. Proteins placed by automatic annotation (unreviewed entries).

Member: coproporphyrinogen III oxidase (coproporphyrin-forming) (EC 1.3.3.15). Genes: AMD01_09635 (A0A0M0L5I4)
  coproporphyrinogen III + 3 O2 = coproporphyrin III + 3 H2O2 [RHEA:43436]
Member: coproporphyrin ferrochelatase (EC 4.99.1.9). Genes: cpfC (AMD01_00185, A0A0M0LIJ0)
  Fe-coproporphyrin III + 2 H(+) = coproporphyrin III + Fe(2+) [RHEA:49572]
